Carbohydrate-active enzymes of one genome, by CAZy family (locus or protein name [GenBank protein]).
Glycoside Hydrolases (GH) in 50 proteins; GlycosylTransferases (GT) in 46 proteins; Carbohydrate Esterases (CE) in 3 proteins; Auxiliary Activitys (AA) in 1 proteins; Carbohydrate-Binding Modules (CBM) in 17 proteins

GH2 (3): J3359_14745 [QTE22056.1]; J3359_17705 [QTE22603.1]; J3359_15575 [QTE22208.1]
GH3 (2): J3359_16635 (BglX) [QTE22406.1]; J3359_16160 [QTE22319.1]
GH13 (4): J3359_16915 [QTE22462.1]; J3359_16920 [QTE22463.1]; J3359_05595 [QTE23741.1]; J3359_16905 [QTE22460.1]
GH16 (1): J3359_07175 [QTE24041.1]
GH17 (1): J3359_16960 [QTE22471.1]
GH18 (1): J3359_15560 [QTE22205.1]
GH18+CBM5 (1): J3359_14235 [QTE21961.1]
GH18+GH18 (1): J3359_06785 [QTE23969.1]
GH20 (3): J3359_15580 [QTE22209.1]; J3359_10440 [QTE21255.1]; J3359_16830 [QTE22445.1]
GH23 (1): J3359_04140 [QTE23480.1]
GH23+CBM50+CBM50 (1): J3359_08580 [QTE24299.1]
GH29 (5): J3359_15610 [QTE22215.1]; J3359_15615 [QTE24547.1]; J3359_07190 [QTE24043.1]; J3359_07180 [QTE24460.1]; J3359_07185 [QTE24042.1]
GH30 (1): J3359_16970 [QTE24551.1]
GH31 (2): J3359_05605 [QTE23743.1]; J3359_16910 [QTE22461.1]
GH65 (1): J3359_16900 [QTE22459.1]
GH73+CBM50 (1): J3359_14080 [QTE21931.1]
GH92 (4): J3359_15620 [QTE22216.1]; J3359_15540 [QTE22202.1]; J3359_15570 [QTE22207.1]; J3359_16835 [QTE22446.1]
GH94 (1): J3359_16600 [QTE22399.1]
GH95 (1): J3359_05090 [QTE23654.1]
GH97 (1): J3359_16925 [QTE22464.1]
GH109 (1): J3359_05400 [QTE23712.1]
GH113 (1): J3359_15025 [QTE22109.1]
GH116 (2): J3359_05240 [QTE23683.1]; J3359_05250 [QTE23685.1]
GH123 (1): J3359_02225 [QTE23114.1]
GH130 (1): J3359_15550 [QTE22204.1]
GH144 (2): J3359_16640 [QTE22407.1]; J3359_16645 [QTE22408.1]
GH149 (1): J3359_16955 [QTE22470.1]
GH171 (1): J3359_00985 [QTE22879.1]
GH194 (1): J3359_16595 [QTE22398.1]
GT2 (14): J3359_11070 [QTE21368.1]; J3359_14990 [QTE22102.1]; J3359_01920 [QTE23055.1]; J3359_05060 [QTE23648.1]; J3359_16820 [QTE22443.1]; J3359_17275 [QTE22521.1]; J3359_12275 [QTE21594.1]; J3359_15505 [QTE22195.1]; J3359_14695 [QTE22046.1]; J3359_01435 [QTE22964.1]; J3359_11780 [QTE21501.1]; J3359_14985 [QTE22101.1]; J3359_15655 [QTE22222.1]; J3359_05020 [QTE23640.1]
GT4 (13): J3359_02505 (BshA) [QTE23169.1]; J3359_14575 [QTE22024.1]; J3359_06875 [QTE23985.1]; J3359_05585 (GlgA) [QTE23739.1]; J3359_01950 [QTE23061.1]; J3359_15515 [QTE22197.1]; J3359_01925 [QTE23056.1]; J3359_17285 [QTE22523.1]; J3359_01930 [QTE23057.1]; J3359_01940 [QTE23059.1]; J3359_01860 [QTE23043.1]; J3359_11770 [QTE21500.1]; J3359_16240 [QTE22335.1]
GT5 (1): J3359_12315 [QTE21602.1]
GT11 (1): J3359_05050 [QTE23646.1]
GT19 (1): J3359_14850 (LpxB) [QTE22075.1]
GT25 (1): J3359_05055 [QTE23647.1]
GT28 (1): J3359_15225 (MurG) [QTE22145.1]
GT30 (1): J3359_07625 [QTE24124.1]
GT51 (2): J3359_08710 (PbpC) [QTE24325.1]; J3359_08605 [QTE24304.1]
GT119 (2): J3359_12950 [QTE21724.1]; J3359_15220 [QTE22144.1]
GT121 (1): J3359_11765 [QTE21499.1]
GTnc (8): J3359_01855 [QTE23042.1]; J3359_01870 [QTE23045.1]; J3359_16245 [QTE22336.1]; J3359_11815 [QTE21508.1]; J3359_14350 (fragment) [QTE24530.1]; J3359_01025 [QTE22887.1]; J3359_01865 [QTE23044.1]; J3359_17250 [QTE22516.1]
CE11 (1): J3359_02970 [QTE23254.1]
CE14 (1): J3359_04735 (Bshb1) [QTE23592.1]
CE20 (1): J3359_05255 [QTE24446.1]
AA10 (1): J3359_12920 [QTE21718.1]
CBM48+GH13 (1): J3359_05600 (GlgB) [QTE23742.1]
CBM50 (2): J3359_04890 [QTE23617.1]; J3359_07995 (LysM) [QTE24192.1]
CBM50+CBM50 (1): J3359_17370 [QTE22540.1]
CBM98+CBM48+GH13 (1): J3359_16860 [QTE22451.1]
CBM102+CBM102 (2): J3359_16615 [QTE22402.1]; J3359_16630 [QTE22405.1]
CBM102+CBM102+CBM102+CBM102 (1): J3359_16610 [QTE22401.1]
CBM103+GH16 (1): J3359_16950 [QTE22469.1]
CBMnc (2): J3359_04425 [QTE23534.1]; J3359_15555 [QTE24546.1]
CBMnc+CBM102+CBM102+CBM102 (1): J3359_16980 [QTE22474.1]

This is Polaribacter cellanae SM13.